Thiamine diphosphate biosynthesis in Absicoccus porci

Class: Cofactor biosynthesis. Proteins placed by automatic annotation (unreviewed entries).

Sub-pathway: 4-methyl-5-(2-phosphoethyl)-thiazole from 5-(2-hydroxyethyl)-4-methylthiazole
Step 1 of 1: hydroxyethylthiazole kinase (EC 2.7.1.50). Genes: thiM (EDX97_00695, A0A3N0I293)
  5-(2-hydroxyethyl)-4-methylthiazole + ATP = 4-methyl-5-(2-phosphooxyethyl)-thiazole + ADP + H(+) [RHEA:24212]

Sub-pathway: thiamine phosphate from 4-amino-2-methyl-5-diphosphomethylpyrimidine and 4-methyl-5-(2-phosphoethyl)-thiazole
Step 1 of 1: thiamine phosphate synthase (EC 2.5.1.3). Genes: thiE (EDX97_00690, A0A3N0I291)
  2-(2-carboxy-4-methylthiazol-5-yl)ethyl phosphate + 4-amino-2-methyl-5-(diphosphooxymethyl)pyrimidine + 2 H(+) = thiamine phosphate + CO2 + diphosphate [RHEA:47848]
  2-[(2R,5Z)-2-carboxy-4-methylthiazol-5(2H)-ylidene]ethyl phosphate + 4-amino-2-methyl-5-(diphosphooxymethyl)pyrimidine + 2 H(+) = thiamine phosphate + CO2 + diphosphate [RHEA:47844]
  4-methyl-5-(2-phosphooxyethyl)-thiazole + 4-amino-2-methyl-5-(diphosphooxymethyl)pyrimidine + H(+) = thiamine phosphate + diphosphate [RHEA:22328]

Not placed at a step:
Member: tRNA uracil 4-sulfurtransferase (EC 2.8.1.4). Genes: thiI (EDX97_09055, A0A3N0HZL4)
  [ThiI sulfur-carrier protein]-S-sulfanyl-L-cysteine + a uridine in tRNA + 2 reduced [2Fe-2S]-[ferredoxin] + ATP + H(+) = [ThiI sulfur-carrier protein]-L-cysteine + a 4-thiouridine in tRNA + 2 oxidized [2Fe-2S]-[ferredoxin] + AMP + diphosphate [RHEA:24176]
  [ThiS sulfur-carrier protein]-C-terminal Gly-Gly-AMP + S-sulfanyl-L-cysteinyl-[cysteine desulfurase] + AH2 = [ThiS sulfur-carrier protein]-C-terminal-Gly-aminoethanethioate + L-cysteinyl-[cysteine desulfurase] + A + AMP + 2 H(+) [RHEA:43340]
